Pathway: beta-Alanine metabolism - Aeromonas mytilicola subsp. aquatica
KEGG pathway amyq00410
Organism: Aeromonas mytilicola subsp. aquatica (Prokaryotes > Bacteria > other Gammaproteobacteria > Aeromonas)
Derived from the reference map by orthology, which does not show that the pathway is active here.
Only part of this genome's gene assignments is listed here.
Class: Metabolism > Metabolism of other amino acids

[Reactions]
  Propenoyl-CoA <=> 3-Hydroxypropionyl-CoA. 3-Hydroxypropionyl-CoA <=> Propenoyl-CoA + H2O (R03045, EC 4.2.1.17). Catalysed by 3-hydroxyacyl-CoA dehydrogenase / enoyl-CoA hydratase / 3-hydroxybutyryl-CoA epimerase: fadJ (ACFWHB_11300); 3-hydroxyacyl-CoA dehydrogenase / enoyl-CoA hydratase / 3-hydroxybutyryl-CoA epimerase / enoyl-CoA isomerase: fadB (ACFWHB_20880).
  beta-Alanine <=> 3-Oxopropanoate. beta-Alanine + 2-Oxoglutarate <=> 3-Oxopropanoate + L-Glutamate (R00908, EC 2.6.1.19). Catalysed by 4-aminobutyrate aminotransferase / (S)-3-amino-2-methylpropionate transaminase / 5-aminovalerate transaminase: gabT (ACFWHB_06115).
  beta-Alanine => Pantothenate. ATP + (R)-Pantoate + beta-Alanine <=> AMP + Diphosphate + Pantothenate (R02473, EC 6.3.2.1). Catalysed by pantoate--beta-alanine ligase: panC (ACFWHB_03840).
